Organism: Hydrocarboniphaga daqingensis. Proteins placed by automatic annotation (unreviewed entries).

Member: long-chain-acyl-CoA dehydrogenase (EC 1.3.8.8); medium-chain acyl-CoA dehydrogenase (EC 1.3.8.7). Genes: SAMN04488068_0371 (A0A1M5K5F8), SAMN04488068_0859 (A0A1M5LEG3)
  a long-chain 2,3-saturated fatty acyl-CoA + oxidized [electron-transfer flavoprotein] + H(+) = a long-chain (2E)-enoyl-CoA + reduced [electron-transfer flavoprotein] [RHEA:17721]
  a medium-chain 2,3-saturated fatty acyl-CoA + oxidized [electron-transfer flavoprotein] + H(+) = a medium-chain (2E)-enoyl-CoA + reduced [electron-transfer flavoprotein] [RHEA:14477]
Member: 3-hydroxyacyl-CoA dehydrogenase (EC 1.1.1.35). Genes: SAMN04488068_1166 (A0A1M5LZG9), SAMN04488068_1566 (A0A1M5N0M9), SAMN04488068_3304 (A0A1M5S323)
  a (3S)-3-hydroxyacyl-CoA + NAD(+) = a 3-oxoacyl-CoA + NADH + H(+) [RHEA:22432]
Other members. Genes: SAMN04488068_2384 (A0A1M5PYY0)

Pathway: fatty acid beta-oxidation (lipid metabolism) in Hydrocarboniphaga daqingensis.
